A KEGG organism pathway
Organism: Spirosoma aureum (Prokaryotes > Bacteria > Bacteroidota > Spirosoma)
Projected from a reference pathway through KEGG orthologs, so not all of it need apply to this organism.

## Reaction sequence 1
Step 1: Pimeloyl-[acyl-carrier protein] => 8-Amino-7-oxononanoate. Pimeloyl-[acyl-carrier protein] + L-Alanine <=> 8-Amino-7-oxononanoate + Acyl-carrier protein + CO2 (R10124, EC 2.3.1.47). Catalysed by 8-amino-7-oxononanoate synthase: G8759_30580, G8759_03855.
Step 2: New starting compound: Pimeloyl-CoA => 8-Amino-7-oxononanoate. Pimeloyl-CoA + L-Alanine <=> 8-Amino-7-oxononanoate + CoA + CO2 (R03210, EC 2.3.1.47). Catalysed by 8-amino-7-oxononanoate synthase: G8759_30580, G8759_03855.
Step 3: 8-Amino-7-oxononanoate => 7,8-Diaminononanoate. S-Adenosyl-L-methionine + 8-Amino-7-oxononanoate <=> S-Adenosyl-4-methylthio-2-oxobutanoate + 7,8-Diaminononanoate (R03231, EC 2.6.1.62). Catalysed by adenosylmethionine---8-amino-7-oxononanoate aminotransferase: bioA (G8759_03845).
Step 4: 7,8-Diaminononanoate => Dethiobiotin. ATP + 7,8-Diaminononanoate + CO2 <=> ADP + Orthophosphate + Dethiobiotin (R03182, EC 6.3.3.3). Catalysed by dethiobiotin synthetase: bioD (G8759_03850).
Step 5: Dethiobiotin => Biotin. Dethiobiotin + Sulfur donor + 2 S-Adenosyl-L-methionine + 2 e- + 2 H+ <=> Biotin + 2 L-Methionine + 2 5'-Deoxyadenosine (R01078, EC 2.8.1.6). Catalysed by biotin synthase: bioB (G8759_23090).

## Reaction sequence 2 (genes listed for only part of it)
Step 1: Malonyl-[acyl-carrier protein] => Malonyl-[acp] methyl ester. Reaction R09543. No gene is listed for this step.
Step 2: Malonyl-[acp] methyl ester => 3-Ketoglutaryl-[acp] methyl ester. Malonyl-[acp] methyl ester + Malonyl-[acyl-carrier protein] <=> 3-Ketoglutaryl-[acp] methyl ester + CO2 + Acyl-carrier protein (R10115, EC 2.3.1.179). Catalysed by 3-oxoacyl-[acyl-carrier-protein] synthase II: G8759_28790, G8759_28800, fabF (G8759_01095), fabF (G8759_13960).
Step 3: 3-Ketoglutaryl-[acp] methyl ester => 3-Hydroxyglutaryl-[acp] methyl ester. 3-Ketoglutaryl-[acp] methyl ester + NADPH + H+ <=> 3-Hydroxyglutaryl-[acp] methyl ester + NADP+ (R10116, EC 1.1.1.100). Catalysed by 3-oxoacyl-[acyl-carrier protein] reductase: G8759_05145, G8759_10605, G8759_11230, G8759_21245, G8759_23455, fabG (G8759_24485).
Step 4: 3-Hydroxyglutaryl-[acp] methyl ester => Enoylglutaryl-[acp] methyl ester. 3-Hydroxyglutaryl-[acp] methyl ester <=> Enoylglutaryl-[acp] methyl ester + H2O (R10117, EC 4.2.1.59). Catalysed by 3-hydroxyacyl-[acyl-carrier-protein] dehydratase: G8759_28795.
Step 5: Enoylglutaryl-[acp] methyl ester => Glutaryl-[acp] methyl ester. Enoylglutaryl-[acp] methyl ester + NADPH + H+ <=> Glutaryl-[acp] methyl ester + NADP+ (R10118, EC 1.3.1.10). Catalysed by enoyl-[acyl-carrier protein] reductase I: G8759_02570.
Step 6: Glutaryl-[acp] methyl ester => 3-Ketopimeloyl-[acp] methyl ester. Glutaryl-[acp] methyl ester + Malonyl-[acyl-carrier protein] <=> 3-Ketopimeloyl-[acp] methyl ester + CO2 + Acyl-carrier protein (R10119, EC 2.3.1.179). Catalysed by 3-oxoacyl-[acyl-carrier-protein] synthase II: G8759_28790, G8759_28800, fabF.
Step 7: 3-Ketopimeloyl-[acp] methyl ester => 3-Hydroxypimeloyl-[acp] methyl ester. 3-Ketopimeloyl-[acp] methyl ester + NADPH + H+ <=> 3-Hydroxypimeloyl-[acp] methyl ester + NADP+ (R10120, EC 1.1.1.100). Catalysed by 3-oxoacyl-[acyl-carrier protein] reductase: G8759_05145, G8759_10605, G8759_11230, G8759_21245, G8759_23455, fabG.
Step 8: 3-Hydroxypimeloyl-[acp] methyl ester => Enoylpimeloyl-[acp] methyl ester. 3-Hydroxypimeloyl-[acp] methyl ester <=> Enoylpimeloyl-[acp] methyl ester + H2O (R10121, EC 4.2.1.59). Catalysed by 3-hydroxyacyl-[acyl-carrier-protein] dehydratase: G8759_28795.
Step 9: Enoylpimeloyl-[acp] methyl ester => Pimeloyl-[acyl-carrier protein] methyl ester. Enoylpimeloyl-[acp] methyl ester + NADPH + H+ <=> Pimeloyl-[acyl-carrier protein] methyl ester + NADP+ (R10122, EC 1.3.1.10). Catalysed by enoyl-[acyl-carrier protein] reductase I: G8759_02570.
Step 10: Pimeloyl-[acyl-carrier protein] methyl ester => Pimeloyl-[acyl-carrier protein]. Reaction R09725. No gene is listed for this step.

## Further reactions
  8-Amino-7-(carboxyamino)nonanoate => Dethiobiotin. 8-Amino-7-(carboxyamino)nonanoate + ATP <=> Dethiobiotin + ADP + Orthophosphate (R12934, EC 6.3.3.3). Catalysed by dethiobiotin synthetase: bioD.
  Biotin => Biotinyl-5'-AMP. ATP + Biotin <=> Diphosphate + Biotinyl-5'-AMP (R01074, EC 6.3.4.15). Catalysed by BirA family transcriptional regulator, biotin operon repressor / biotin---[acetyl-CoA-carboxylase] ligase: G8759_31055.
  Biotinyl-5'-AMP => Holo-[carboxylase]. Biotinyl-5'-AMP + Apo-[carboxylase] <=> AMP + Holo-[carboxylase] (R05145, EC 6.3.4.15). Catalysed by BirA family transcriptional regulator, biotin operon repressor / biotin---[acetyl-CoA-carboxylase] ligase: G8759_31055.

Name of this pathway: Biotin metabolism - Spirosoma aureum
KEGG pathway spib00780
Class: Metabolism > Metabolism of cofactors and vitamins

## Modules complete in this genome
  Biotin biosynthesis, pimeloyl-ACP/CoA => biotin (M00123)
